Lipoprotein biosynthesis (diacylglyceryl transfer) in Alkalicella caledoniensis

Class: Protein modification. Proteins placed by automatic annotation (unreviewed entries).

Member: phosphatidylglycerol--prolipoprotein diacylglyceryl transferase (EC 2.5.1.145). Genes: lgt (HYG86_15485, A0A7G9WBK7), lgt (HYG86_16690, A0A7G9WC78)
  L-cysteinyl-[prolipoprotein] + a 1,2-diacyl-sn-glycero-3-phospho-(1'-sn-glycerol) = an S-1,2-diacyl-sn-glyceryl-L-cysteinyl-[prolipoprotein] + sn-glycerol 1-phosphate + H(+) [RHEA:56712]
